A KEGG organism pathway
Organism: Thalassotalea fonticola (Prokaryotes > Bacteria > other Gammaproteobacteria > Thalassotalea)
Genes are placed on KEGG's reference pathway by orthology. The organism may not use every step.
Only part of this genome's gene assignments is listed here.

Reaction sequence 1 (genes listed for only part of it)
(1) Sulfate <=> Adenylyl sulfate. ATP + Sulfate <=> Diphosphate + Adenylyl sulfate (R00529, EC 2.7.7.4). Catalysed by sulfate adenylyltransferase subunit 1: cysN (RI844_07285); sulfate adenylyltransferase subunit 2: cysD (RI844_07290).
(2) Adenylyl sulfate => 3'-Phosphoadenylyl sulfate. ATP + Adenylyl sulfate <=> ADP + 3'-Phosphoadenylyl sulfate (R00509, EC 2.7.1.25). Catalysed by adenylylsulfate kinase: cysC (RI844_07275).
(3) 3'-Phosphoadenylyl sulfate => Sulfite. Reaction R02021.
(4) Sulfite <=> Hydrogen sulfide. Hydrogen sulfide + 3 NADP+ + 3 H2O <=> Sulfite + 3 NADPH + 3 H+ (R00858, EC 1.8.1.2). Catalysed by sulfite reductase (NADPH) hemoprotein beta-component: cysI (RI844_17320).

Further reactions
  3-(Methylthio)propanoyl-CoA => 3-(Methylthio)acryloyl-CoA. 3-(Methylthio)propanoyl-CoA + Acceptor <=> 3-(Methylthio)acryloyl-CoA + Reduced acceptor (R11130, EC 1.3.99.41). Catalysed by 3-(methylsulfanyl)propanoyl-CoA dehydrogenase: RI844_15245.
  L-Serine => O-Acetyl-L-serine. L-Serine + Acetyl-CoA <=> O-Acetyl-L-serine + CoA (R00586, EC 2.3.1.30). Catalysed by serine O-acetyltransferase: cysE (RI844_18770).
  3'-Phosphoadenylyl sulfate => Adenylyl sulfate. 3'-Phosphoadenylyl sulfate + H2O <=> Adenylyl sulfate + Orthophosphate (R00508, EC 3.1.3.7). Catalysed by 3'(2'), 5'-bisphosphate nucleotidase: cysQ (RI844_16170).
  O-Succinyl-L-homoserine + Hydrogen sulfide => Succinate + L-Homocysteine. O-Succinyl-L-homoserine + Hydrogen sulfide <=> L-Homocysteine + Succinate (R01288, EC 2.5.1.48). Catalysed by cystathionine gamma-synthase: metB (RI844_12580).
  Thiosulfate => Sulfite. Thiosulfate + Cyanide ion <=> Sulfite + Thiocyanate (R01931, EC 2.8.1.1). Catalysed by thiosulfate sulfurtransferase: glpE (RI844_16055).
  L-Homoserine => O-Succinyl-L-homoserine. Succinyl-CoA + L-Homoserine <=> CoA + O-Succinyl-L-homoserine (R01777, EC 2.3.1.46). Catalysed by homoserine O-succinyltransferase/O-acetyltransferase: metA (RI844_18640).

Name of this pathway: Sulfur metabolism - Thalassotalea fonticola
KEGG pathway tft00920
Class: Metabolism > Energy metabolism

Modules complete in this genome
  Cysteine biosynthesis, serine => cysteine (M00021)
  Assimilatory sulfate reduction, sulfate => H2S (M00176)
